Organism: Paramuribaculum intestinale DSM 100764, genome GCF_030759015.1 (Bacteroidota); 6 of 46 orthologous groups of one pathway present.

- Cas3, CRISPR-Cas type I system-associated endonuclease/helicase Cas3 (COG1203): NF347_RS01650 (WP_107036827.1, 422 aa)
- Cas2, CRISPR/Cas system-associated endoribonuclease Cas2 (COG1343): NF347_RS01690 (WP_107036840.1, 96 aa)
- Cas4, CRISPR/Cas system-associated exonuclease Cas4, RecB family (COG1468): NF347_RS01680 (WP_107036832.1, 228 aa)
- Cas1, CRISPR-Cas system-associated integrase Cas1 (COG1518): NF347_RS01685 (WP_107681604.1, 347 aa)
- Cas7, CRISPR-Cas system type I effector complex subunit Cas7,  RAMP superfamily (COG3649): NF347_RS01675 (WP_107036831.1, 282 aa)
- Cas8c, CRISPR-Cas system type I-C effector complex large subunit Cas8c (COG5941): NF347_RS01670 (WP_107036830.1, 564 aa)
Not found in this genome: Csm5 (COG1332), Cmr4 (COG1336), Csm3 (COG1337), Cas10 (COG1353), Cmr1 (COG1367), Csm2 (COG1421), Csx1 (COG1517), Csm4 (COG1567), Cas6 (COG1583), Cmr6 (COG1604), Cas5 (COG1688), Cmr3 (COG1769), Cas7 (COG1857), Cas3 (COG2254), Cmr5 (COG3337), Csa3 (COG3415), Cas9 (COG3513), Csm6 (COG4006), Cas4 (COG4343), Cas6a (COG5551), Cas10d (COG5930), Cas12a (COG5931), Cas3f (COG5932), Cas5f (COG5933), Cas6e (COG5934), Cas6f (COG5935), Cas7f (COG5936), Cas8a4 (COG5937), Cas8b1 (COG5938), Cas8b2 (COG5939), Cas8b3 (COG5940), Cas8e (COG5942), Cas8f (COG5943), Cas8g1 (COG5944), Csb1gr7 (COG5945), Csb5gr5 (COG5946), Csc1gr5 (COG5947), Csc2gr7 (COG5948), Cse2gr11 (COG5949), Csx10gr5 (COG5950)

Pathway or system: CRISPR-Cas system.
